4 hydroxyphenylacetate catabolism in Actinospica robiniae DSM 44927
Subsystem of EMBL GEMs Actinospica robiniae DSM 44927, a genome-scale metabolic model of Actinospica robiniae DSM 44927. It holds 4 reactions and 1 gene.
The model file names no subsystems; reactions are grouped by the subsystem or pathway that their identifiers have in BiGG, VMH, KEGG or MetaCyc, so a group may be only a fragment of its pathway.

reaction | equation | compartment | EC | gene rule | PMID
4 hydroxyphenylacetate 3 monooxygenase FADH2 | FADH2 + O2 + 4-Hydroxyphenylacetate -> FAD + H2O + 3-4-Dihydroxyphenylacetate | cytosol | 1.14.14.9 | - | -
3 4 dihydroxyphenylacetate 2 3 dioxygenase | O2 + 3-4-Dihydroxyphenylacetate -> H+ + 2-Hydroxy-5-carboxymethylmuconate-Semialdehyde | cytosol | 1.13.11.15 | - | -
5 carboxymethyl 2 hydroxymuconate delta isomerase | 5-Carboxymethyl-2-hydroxymuconate -> 5-Carboxy-2-oxohept-3-enedioate | cytosol | 5.3.3.10 | - | -
5 carboxy 2 oxohept 3 enedioate decarboxylation | H+ + 5-Carboxy-2-oxohept-3-enedioate -> CO2 + 2-Hydroxyhepta-2-4-dienedioate | cytosol | - | WP_034271560.1 | -